Lipoteichoic acid biosynthesis in Bacillus velezensis FZB42

Class: Cell wall biogenesis. Proteins placed by automatic annotation (unreviewed entries).

Other members. Genes: dltB (RBAM_035720, A7ZA75), dltD (RBAM_035740, A7ZA77)
